Protein degradation > peptide tagging > Ubiquitin (UBQ)-anchor addition (ubiquitylation) > UBQ-ligase E3 activities
Cyanidioschyzon merolae, MapMan bin assignment (Mercator4 X4, Ensembl Plants 39)

Identifier: 19.4.1.5
Parent bin: Protein degradation > peptide tagging > Ubiquitin (UBQ)-anchor addition (ubiquitylation)
Child terms with annotated genes: Protein degradation > peptide tagging > Ubiquitin (UBQ)-anchor addition (ubiquitylation) > UBQ-ligase E3 activities > HECT E3 monomeric ligase (3); Protein degradation > peptide tagging > Ubiquitin (UBQ)-anchor addition (ubiquitylation) > UBQ-ligase E3 activities > RING-domain E3 ligase activities (12); Protein degradation > peptide tagging > Ubiquitin (UBQ)-anchor addition (ubiquitylation) > UBQ-ligase E3 activities > Cullin-based ubiquitylation complexes (5)

Protein degradation > peptide tagging > Ubiquitin (UBQ)-anchor addition (ubiquitylation) > UBQ-ligase E3 activities > HECT E3 monomeric ligase (3):
CYME_CMI198C, CYME_CMM271C, CYME_CMR077C

Protein degradation > peptide tagging > Ubiquitin (UBQ)-anchor addition (ubiquitylation) > UBQ-ligase E3 activities > RING-domain E3 ligase activities (12):
CMT443C, CYME_CME171C, CYME_CMG008C, CYME_CMG190C, CYME_CMI144C, CYME_CMK039C, CYME_CMK309C, CYME_CMM012C, CYME_CMM236C, CYME_CMO162C, CYME_CMS095C, CYME_CMT604C

Protein degradation > peptide tagging > Ubiquitin (UBQ)-anchor addition (ubiquitylation) > UBQ-ligase E3 activities > Cullin-based ubiquitylation complexes (5):
CYME_CMC028C, CYME_CMP118C, CYME_CMB015C, CYME_CMQ353C, CYME_CMR264C
